Entner-Doudoroff pathway in Peribacillus butanolivorans PHB-7a

Genome GCF_003410415.1 (Bacilli); 1 of 1 orthologous groups present.

- Eda, 2-keto-3-deoxy-6-phosphogluconate aldolase (COG0800; EC 4.1.2.14): DTO10_RS00760 (WP_098176423.1, 210 aa), DTO10_RS27505 (WP_180319932.1, 206 aa)
  2-dehydro-3-deoxy-6-phospho-D-gluconate = D-glyceraldehyde 3-phosphate + pyruvate
